A KEGG organism pathway
Organism: Saccharopolyspora erythraea (Prokaryotes > Bacteria > Actinomycetota > Saccharopolyspora)
Projected from a reference pathway through KEGG orthologs, so not all of it need apply to this organism.

## Reactions
- L-Tryptophan => L-Formylkynurenine. L-Tryptophan + Oxygen <=> L-Formylkynurenine (R00678, EC 1.13.11.11). Catalysed by tryptophan 2,3-dioxygenase: SACE_4055.
- 3-Hydroxy-L-kynurenine => 3-Hydroxyanthranilate. 3-Hydroxy-L-kynurenine + H2O <=> 3-Hydroxyanthranilate + L-Alanine (R02668, EC 3.7.1.3). Catalysed by kynureninase: SACE_0279, SACE_4057.
- 5-Hydroxy-L-tryptophan => Serotonin. 5-Hydroxy-L-tryptophan <=> Serotonin + CO2 (R02701, EC 4.1.1.28). Catalysed by aromatic-L-amino-acid/L-tryptophan decarboxylase: SACE_2888.
- L-Tryptophan => Tryptamine. L-Tryptophan <=> Tryptamine + CO2 (R00685, EC 4.1.1.105, 4.1.1.28). Catalysed by aromatic-L-amino-acid/L-tryptophan decarboxylase: SACE_2888.
- L-Tryptophan => Indole. L-Tryptophan + H2O <=> Indole + Pyruvate + Ammonia (R00673, EC 4.1.99.1). Catalysed by tryptophanase: SACE_1957.
- 3-Hydroxyanthranilate => Cinnavalininate. 2 3-Hydroxyanthranilate + 4 Oxygen <=> Cinnavalininate + 2 Superoxide + 2 Hydrogen peroxide + 2 H+ (R02670, EC 1.11.1.21, 1.11.1.6). Catalysed by catalase: katA (SACE_0302), katE (SACE_3861); catalase-peroxidase: katG (SACE_4668).
- Indole-3-acetaldehyde => Indole-3-acetate. Indole-3-acetaldehyde + NAD+ + H2O <=> Indole-3-acetate + NADH + H+ (R02678, EC 1.2.1.3). Catalysed by aldehyde dehydrogenase (NAD+): aldA (SACE_1341), SACE_6565, SACE_2895, SACE_3969, SACE_4926.
- (Indol-3-yl)acetamide => Indole-3-acetate. (Indol-3-yl)acetamide + H2O <=> Indole-3-acetate + Ammonia (R03096, EC 3.5.1.4). Catalysed by amidase: SACE_5032, bam (SACE_4294), SACE_2834.
- L-Formylkynurenine => Formylanthranilate. L-Formylkynurenine + H2O <=> Formylanthranilate + L-Alanine (R03936, EC 3.7.1.3). Catalysed by kynureninase: SACE_0279, SACE_4057.
- L-Kynurenine => Anthranilate. L-Kynurenine + H2O <=> Anthranilate + L-Alanine (R00987, EC 3.7.1.3). Catalysed by kynureninase: SACE_0279, SACE_4057.
- 3-Hydroxykynurenamine => 4,8-Dihydroxyquinoline. 3-Hydroxykynurenamine + Oxygen <=> 4,8-Dihydroxyquinoline + Ammonia + Hydrogen peroxide (R04907, EC 1.4.3.4). Catalysed by monoamine oxidase: SACE_4854, aofH (SACE_4116).
- 2-Oxoadipate => Glutaryl-CoA. 2-Oxoadipate + CoA + NAD+ <=> Glutaryl-CoA + CO2 + NADH + H+ (R01933, EC 1.2.1.-). Catalysed by dihydrolipoyl dehydrogenase: dldH2 (SACE_1639), pdhD (SACE_5677).
- Glutaryl-CoA => Crotonoyl-CoA. Glutaryl-CoA + Electron-transferring flavoprotein <=> Crotonoyl-CoA + Reduced electron-transferring flavoprotein + CO2 (R02488, EC 1.3.8.6). Catalysed by glutaryl-CoA dehydrogenase: fadE7 (SACE_1911), gcdH2 (SACE_5409).
- Crotonoyl-CoA => (S)-3-Hydroxybutanoyl-CoA. (S)-3-Hydroxybutanoyl-CoA <=> Crotonoyl-CoA + H2O (R03026, EC 4.2.1.17). Catalysed by enoyl-CoA hydratase: echA (SACE_6207); 3-hydroxyacyl-CoA dehydrogenase / enoyl-CoA hydratase / 3-hydroxybutyryl-CoA epimerase: fadB (SACE_6362).
- (S)-3-Hydroxybutanoyl-CoA => Acetoacetyl-CoA. (S)-3-Hydroxybutanoyl-CoA + NAD+ <=> Acetoacetyl-CoA + NADH + H+ (R01975, EC 1.1.1.35). Catalysed by 3-hydroxyacyl-CoA dehydrogenase / enoyl-CoA hydratase / 3-hydroxybutyryl-CoA epimerase: fadB.
- Acetoacetyl-CoA => Acetyl-CoA. 2 Acetyl-CoA <=> CoA + Acetoacetyl-CoA (R00238, EC 2.3.1.16, 2.3.1.9). Catalysed by acetyl-CoA C-acetyltransferase: mmgA (SACE_1192), fadA6 (SACE_2736), SACE_7304, fadA4 (SACE_6236), fadA (SACE_6363), catF (SACE_4011), fadA3 (SACE_0897).
- 5-Hydroxykynurenine => 5-Hydroxykynurenamine. 5-Hydroxykynurenamine + CO2 <=> 5-Hydroxykynurenine (R04909, EC 4.1.1.28). Catalysed by aromatic-L-amino-acid/L-tryptophan decarboxylase: SACE_2888.
- 5-Hydroxykynurenamine => 4,6-Dihydroxyquinoline. 5-Hydroxykynurenamine + H2O + Oxygen <=> 4,6-Dihydroxyquinoline + Ammonia + Hydrogen peroxide + H2O (R04908, EC 1.4.3.4). Catalysed by monoamine oxidase: SACE_4854, aofH.
- Serotonin => 5-Hydroxyindoleacetaldehyde. Serotonin + H2O + Oxygen <=> 5-Hydroxyindoleacetaldehyde + Ammonia + Hydrogen peroxide (R02908, EC 1.4.3.4). Catalysed by monoamine oxidase: SACE_4854, aofH.
- 5-Hydroxyindoleacetaldehyde => 5-Hydroxyindoleacetate. 5-Hydroxyindoleacetaldehyde + NAD+ + H2O <=> 5-Hydroxyindoleacetate + H+ + NADH (R04903, EC 1.2.1.3). Catalysed by aldehyde dehydrogenase (NAD+): aldA, SACE_6565, SACE_2895, SACE_3969, SACE_4926.
- Melatonin => 6-Hydroxymelatonin. Melatonin + [Reduced NADPH---hemoprotein reductase] + Oxygen <=> 6-Hydroxymelatonin + [Oxidized NADPH---hemoprotein reductase] + H2O (R03629, EC 1.14.14.1). Catalysed by cytochrome P450 / NADPH-cytochrome P450 reductase: cypD (SACE_4205).
- Tryptamine => Indole-3-acetaldehyde. Tryptamine + H2O + Oxygen <=> Indole-3-acetaldehyde + Ammonia + Hydrogen peroxide (R02173, EC 1.4.3.4). Catalysed by monoamine oxidase: SACE_4854, aofH.

## Compounds on the reference map, across all species
Acetyl-CoA; L-Tryptophan; Anthranilate; 2-Oxoadipate; L-Kynurenine; Indolepyruvate; Acetoacetyl-CoA; Tryptamine; Indole; Glutaryl-CoA; 3-Hydroxyanthranilate; Indole-3-acetaldehyde; 5-Hydroxy-L-tryptophan; Serotonin; Crotonoyl-CoA; Indole-3-acetate; Indole-3-ethanol; N-Acetylserotonin; 7,8-Dihydroxykynurenate; (S)-3-Hydroxybutanoyl-CoA; 7,8-Dihydro-7,8-dihydroxykynurenate; 4-(2-Aminophenyl)-2,4-dioxobutanoate; Melatonin; 4-Hydroxy-2-quinolinecarboxylic acid; 2-Aminophenol; 2-Aminophenoxazin-3-one; N-Acetylisatin; 2-Aminomuconate; N-Acetylindoxyl; Xanthurenic acid; (Indol-3-yl)acetamide; L-Formylkynurenine; 2,3-Dihydroxyindole; Indole-3-acetaldehyde oxime; 3-Indoleacetonitrile; 3-Hydroxy-L-kynurenine; (Indol-3-yl)glycolaldehyde; gamma-Oxalocrotonate; 2-Formylaminobenzaldehyde; Quinolinate; 2-Aminomuconate semialdehyde; 2-Amino-3-carboxymuconate semialdehyde; 5-Hydroxyindoleacetaldehyde; 5-Hydroxyindoleacetate; 3-Hydroxykynurenamine; 4,8-Dihydroxyquinoline; 5-Hydroxykynurenamine; 4,6-Dihydroxyquinoline; Cinnavalininate; 5-(3'-Carboxy-3'-oxopropenyl)-4,6-dihydroxypicolinate; Formyl-N-acetyl-5-methoxykynurenamine; 6-Hydroxymelatonin; 3-Methylindolepyruvate; 4-(2-Amino-3-hydroxyphenyl)-2,4-dioxobutanoate; 5-Hydroxyindolepyruvate; Formyl-5-hydroxykynurenamine; 5-Hydroxy-N-formylkynurenine; 5-Hydroxykynurenine; 4-(2-Amino-5-hydroxyphenyl)-2,4-dioxobutanoate; Formylanthranilate; 5-(2'-Formylethyl)-4,6-dihydroxypicolinate; 5-(2'-Carboxyethyl)-4,6-dihydroxypicolinate; 5-(3'-Carboxy-3'-oxopropyl)-4,6-dihydroxypicolinate; Indoxyl; 5-Methoxytryptamine; 5-Methoxyindoleacetate; 6-Hydroxykynurenate; 8-Methoxykynurenate; 3-Methoxyanthranilate; 5-Hydroxyindoleacetylglycine; 3-Methyldioxyindole; 2-Formaminobenzoylacetate; Glucobrassicin; N-Methylserotonin; N-Methyltryptamine; Skatole; Picolinic acid; Indolylmethylthiohydroximate; Indolylmethyl-desulfoglucosinolate; S-(Indolylmethylthiohydroximoyl)-L-cysteine; N-Hydroxyl-tryptamine; (R)-(Indol-3-yl)lactate; 2-Oxoindole-3-acetate

Name of this pathway: Tryptophan metabolism - Saccharopolyspora erythraea
KEGG pathway sen00380
Class: Metabolism > Amino acid metabolism

## Related pathways
- Glycolysis / Gluconeogenesis; Benzoate degradation; Phenylalanine, tyrosine and tryptophan biosynthesis; Aminobenzoate degradation; Nicotinate and nicotinamide metabolism
